AGORA2 Bacillus simplex ERR2221243: Biotin metabolism
Organism: Bacillus simplex ERR2221243
5 reactions and 10 genes.

1. 8-amino-7-oxononanoate synthase, EC 2.3.1.47
   L-alanine + proton + Pimeloyl-CoA <=> 8-Amino-7-oxononanoate + Carbon dioxide + Coenzyme A  (cytosol)
   Genes: ERR2221243.contigs.RAST.CDS.6000
   MetaNetX MNXR733

2. adenosylmethionine-8-amino-7-oxononanoate transaminase, EC 2.6.1.62
   8-Amino-7-oxononanoate + S-Adenosyl-L-methionine <=> S-Adenosyl-4-methylthio-2-oxobutanoate + 7,8-Diaminononanoate  (cytosol)
   Genes: ERR2221243.contigs.RAST.CDS.5270 or ERR2221243.contigs.RAST.CDS.6069 or ERR2221243.contigs.RAST.CDS.1844 or ERR2221243.contigs.RAST.CDS.3085
   MetaNetX MNXR700

3. dethiobiotin synthase, EC 6.3.3.3
   ATP + Carbon dioxide + 7,8-Diaminononanoate => ADP + Dethiobiotin + 3 proton + hydrogenphosphate  (cytosol)
   Genes: ERR2221243.contigs.RAST.CDS.1843
   MetaNetX MNXR1455

4. Biotin synthase, EC 2.8.1.6
   S-Adenosyl-L-methionine + Dethiobiotin + Sulfur => Biotin + 5-Deoxyadenosine + proton + L-methionine  (cytosol)
   Genes: ERR2221243.contigs.RAST.CDS.1841
   MetaNetX MNXR81823

5. biotin-carboxyl-carrier-protein:carbon-dioxide ligase (ADP-forming)
   Holocarboxylase (biotin covalent bound to Lys residue of apoC) + ATP + Bicarbonate => ADP + Carboxybiotin-carboxyl-carrier protein + proton + hydrogenphosphate  (cytosol)
   Genes: ERR2221243.contigs.RAST.CDS.4713 and unknown gene and ERR2221243.contigs.RAST.CDS.4714 and ERR2221243.contigs.RAST.CDS.4534

Genes: ERR2221243.contigs.RAST.CDS.5270, ERR2221243.contigs.RAST.CDS.6069, ERR2221243.contigs.RAST.CDS.1844, ERR2221243.contigs.RAST.CDS.3085, ERR2221243.contigs.RAST.CDS.6000, ERR2221243.contigs.RAST.CDS.4713, ERR2221243.contigs.RAST.CDS.4714, ERR2221243.contigs.RAST.CDS.4534, ERR2221243.contigs.RAST.CDS.1841, ERR2221243.contigs.RAST.CDS.1843